Organism: Eragrostis curvula
Source: MapMan bin assignment (PLAZA 5.0)

Genes assigned to this bin (3):
- EJB05_04141
- EJB05_14999
- EJB05_57942

MapMan bin: Cell cycle organisation > germline development > embryogenesis > E3 ubiquitin protein ligase (RHF)
Identifier: 13.7.4.4
Parent bin: Cell cycle organisation > germline development > embryogenesis
